L-methionine biosynthesis via de novo pathway in Aquipseudomonas campi

Class: Amino-acid biosynthesis. Proteins placed by automatic annotation (unreviewed entries).

Sub-pathway: L-homoserine from L-aspartate
Step 1 of 3: aspartate kinase (EC 2.7.2.4). Genes: HNE05_05380 (A0A6M8G0D0)
  L-aspartate + ATP = 4-phospho-L-aspartate + ADP [RHEA:23776]
Step 2 of 3: aspartate-semialdehyde dehydrogenase (EC 1.2.1.11). Genes: asd (HNE05_10325, A0A6M8F598)
  L-aspartate 4-semialdehyde + phosphate + NADP(+) = 4-phospho-L-aspartate + NADPH + H(+) [RHEA:24284]
Step 3 of 3: homoserine dehydrogenase (EC 1.1.1.3). Genes: HNE05_13365 (A0A6M8FK25)
  L-homoserine + NAD(+) = L-aspartate 4-semialdehyde + NADH + H(+) [RHEA:15757]

Sub-pathway: O-succinyl-L-homoserine from L-homoserine
Step 1 of 1: homoserine O-succinyltransferase (EC 2.3.1.46). Genes: metXS (HNE05_16895, A0A6M8FJZ1)
  L-homoserine + succinyl-CoA = O-succinyl-L-homoserine + CoA [RHEA:22008]

Sub-pathway: L-homocysteine from O-succinyl-L-homoserine
Step 1 of 1. Genes: metZ (HNE05_10275, A0A6M8F589)
  O-succinyl-L-homoserine + hydrogen sulfide = L-homocysteine + succinate [RHEA:27826]

Sub-pathway: L-methionine from L-homocysteine (MetE route)
Step 1 of 1: 5-methyltetrahydropteroyltriglutamate--homocysteine S-methyltransferase (EC 2.1.1.14). Genes: metE (HNE05_03840, A0A6M8F282)
  5-methyltetrahydropteroyltri-L-glutamate + L-homocysteine = tetrahydropteroyltri-L-glutamate + L-methionine [RHEA:21196]

Sub-pathway: L-methionine from L-homocysteine (MetH route)
Step 1 of 1: methionine synthase (EC 2.1.1.13). Genes: metH (HNE05_06325, A0A6M8F6Z1)
  (6S)-5-methyl-5,6,7,8-tetrahydrofolate + L-homocysteine = (6S)-5,6,7,8-tetrahydrofolate + L-methionine [RHEA:11172]
